Hormone signaling - Coccomyxa subellipsoidea
KEGG pathway csl04081
Organism: Coccomyxa subellipsoidea (Eukaryotes > Plants > Green algae > Trebouxiophyceae)
Projected from a reference pathway through KEGG orthologs, so not all of it need apply to this organism.
Class: Environmental Information Processing > Signaling molecules and interaction

Interactions and regulation (reference wiring, genes placed by orthology):
  3',5'-Cyclic GMP activates COCSUDRAFT_35741 [PRKG2].
  3',5'-Cyclic AMP activates COCSUDRAFT_11750 [PKA].

Genes:
  COCSUDRAFT_11750: kinase-like protein [K04345; EC 2.7.11.11]
  COCSUDRAFT_35741: cyclic nucleotide dependent protein kinase [K19477; EC 2.7.11.12]
  COCSUDRAFT_55598: hypothetical protein [K14685]
  COCSUDRAFT_26987: Cupredoxin [K14735; EC 1.16.3.1]
  COCSUDRAFT_29119: HlyIII-domain-containing protein [K07297]
